# Tryptophan metabolism - Halorubrum lacusprofundi
KEGG pathway hla00380
Organism: Halorubrum lacusprofundi (Prokaryotes > Archaea > Methanobacteriota > Halorubrum)
The steps and any description are KEGG's general ones. This genome's genes are matched to them by orthology.
Class: Metabolism > Amino acid metabolism

Reactions
  3-Hydroxyanthranilate => Cinnavalininate. 2 3-Hydroxyanthranilate + 4 Oxygen <=> Cinnavalininate + 2 Superoxide + 2 Hydrogen peroxide + 2 H+ (R02670, EC 1.11.1.21). Catalysed by catalase-peroxidase: Hlac_1548.
  Indole-3-acetaldehyde => Indole-3-acetate. Indole-3-acetaldehyde + NAD+ + H2O <=> Indole-3-acetate + NADH + H+ (R02678, EC 1.2.1.3). Catalysed by aldehyde dehydrogenase (NAD+): Hlac_3047, Hlac_1152.
  (Indol-3-yl)acetamide => Indole-3-acetate. (Indol-3-yl)acetamide + H2O <=> Indole-3-acetate + Ammonia (R03096, EC 3.5.1.4). Catalysed by amidase: Hlac_2915, Hlac_1866.
  2-Oxoadipate => Glutaryl-CoA. 2-Oxoadipate + CoA + NAD+ <=> Glutaryl-CoA + CO2 + NADH + H+ (R01933, EC 1.2.1.-). Catalysed by dihydrolipoyl dehydrogenase: Hlac_0142.
  Glutaryl-CoA => Crotonoyl-CoA. Glutaryl-CoA + Electron-transferring flavoprotein <=> Crotonoyl-CoA + Reduced electron-transferring flavoprotein + CO2 (R02488, EC 1.3.8.6). Catalysed by glutaryl-CoA dehydrogenase: Hlac_2578.
  Acetoacetyl-CoA => Acetyl-CoA. 2 Acetyl-CoA <=> CoA + Acetoacetyl-CoA (R00238, EC 2.3.1.9). Catalysed by acetyl-CoA C-acetyltransferase: Hlac_1006, Hlac_3523, Hlac_0628.
  5-Hydroxyindoleacetaldehyde => 5-Hydroxyindoleacetate. 5-Hydroxyindoleacetaldehyde + NAD+ + H2O <=> 5-Hydroxyindoleacetate + H+ + NADH (R04903, EC 1.2.1.3). Catalysed by aldehyde dehydrogenase (NAD+): Hlac_3047, Hlac_1152.
